One subsystem of EMBL GEMs Lactobacillus paracollinoides TMW 1 1994, a genome-scale metabolic model of Lactobacillus paracollinoides TMW 1 1994: 3 reactions and 3 genes.
The model file names no subsystems; reactions are grouped by the subsystem or pathway that their identifiers have in BiGG, VMH, KEGG or MetaCyc, so a group may be only a fragment of its pathway.

reaction | equation | compartment | EC | gene rule | PMID
Beta-glucosidase | H2O + Cellobiose -> 2 D-Glucose | cytosol | 3.2.1.74 | WP_056987531.1 | -
Beta-glucoside kinase | ATP + H2O + Cellobiose -> ADP + D-Glucose 6-phosphate + D-Glucose + H+ | cytosol | - | WP_056987530.1 | -
Maltose phosphorylase | Maltose + Phosphate -> D-Glucose + Beta D Glucose 1 phosphate | cytosol | 2.4.1.8 | WP_065928808.1 | -

Genes: WP_056987531.1, WP_056987530.1, WP_065928808.1

Subsystem: Starch and sucrose metabolism